Hexose metabolism in Rugamonas fusca

Class: Carbohydrate metabolism. Proteins placed by automatic annotation (unreviewed entries).

Member: aldose 1-epimerase (EC 5.1.3.3). Genes: H3H36_12185 (A0A7W2EHZ1)
  alpha-D-glucose = beta-D-glucose [RHEA:10264]
